A KEGG organism pathway
Organism: Drosophila grimshawi (Eukaryotes > Animals > Insects > Diptera)
Projected from a reference pathway through KEGG orthologs, so not all of it need apply to this organism.

[Reaction sequence 1]
Step 1: Uracil <=> 5,6-Dihydrouracil. 5,6-Dihydrouracil + NADP+ <=> Uracil + NADPH + H+ (R00978, EC 1.3.1.2). Catalysed by dihydropyrimidine dehydrogenase (NADP+): su(r) (6569257).
Step 2: 5,6-Dihydrouracil <=> 3-Ureidopropionate. 5,6-Dihydrouracil + H2O <=> 3-Ureidopropionate (R02269, EC 3.5.2.2). Catalysed by dihydropyrimidinase: 6559217, 6559594, 6568135.
Step 3: 3-Ureidopropionate => beta-Alanine. 3-Ureidopropionate + H2O <=> beta-Alanine + CO2 + Ammonia (R00905, EC 3.5.1.6). Catalysed by beta-ureidopropionase: 6560435.
Step 4: New starting compound: Thymine <=> (R)-5,6-Dihydrothymine. (R)-5,6-Dihydrothymine + NADP+ <=> Thymine + NADPH + H+ (R01415, EC 1.3.1.2). Catalysed by dihydropyrimidine dehydrogenase (NADP+): su(r).
Step 5: (R)-5,6-Dihydrothymine <=> (R)-3-Ureidoisobutyrate. (R)-5,6-Dihydrothymine + H2O <=> (R)-3-Ureidoisobutyrate (R03055, EC 3.5.2.2). Catalysed by dihydropyrimidinase: 6559217, 6559594, 6568135.
Step 6: (R)-3-Ureidoisobutyrate => (R)-3-Amino-2-methylpropanoate. (R)-3-Ureidoisobutyrate + H2O <=> (R)-3-Amino-2-methylpropanoate + CO2 + Ammonia (R04666, EC 3.5.1.6). Catalysed by beta-ureidopropionase: 6560435.

[Reaction sequence 2]
Step 1: UMP <=> UDP. ATP + UMP <=> ADP + UDP (R00158, EC 2.7.4.14). Catalysed by UMP-CMP kinase: Dak1 (6563590).
Step 2: UDP <=> UTP. ATP + UDP <=> ADP + UTP (R00156, EC 2.7.4.6). Catalysed by nucleoside-diphosphate kinase: awd (6563061), nmdyn-D7 (6563507), nmdyn-D6 (6565133), 6569714.
Step 3: UTP => CTP. ATP + UTP + Ammonia <=> ADP + Orthophosphate + CTP (R00571, EC 6.3.4.2). Catalysed by CTP synthase: Ctps (6556886). Alternatively: ATP + UTP + L-Glutamine + H2O <=> ADP + Orthophosphate + CTP + L-Glutamate (R00573, EC 6.3.4.2). Catalysed by CTP synthase: Ctps.
Step 4: CTP <=> CDP. ATP + CDP <=> ADP + CTP (R00570, EC 2.7.4.6). Catalysed by nucleoside-diphosphate kinase: awd, nmdyn-D7, nmdyn-D6, 6569714.

[Reaction sequence 3]
Step 1: ADP => dADP. dADP + Thioredoxin disulfide + H2O <=> Thioredoxin + ADP (R02017, EC 1.17.4.1). Catalysed by ribonucleoside-diphosphate reductase subunit M1: RnrL (6567018); ribonucleoside-diphosphate reductase subunit M2: RnrS (6560075).
Step 2: dADP => dATP. ATP + dADP <=> ADP + dATP (R01137, EC 2.7.4.6). Catalysed by nucleoside-diphosphate kinase: awd, nmdyn-D7, nmdyn-D6, 6569714.
Step 3: New starting compound: GDP => dGDP. dGDP + Thioredoxin disulfide + H2O <=> GDP + Thioredoxin (R02019, EC 1.17.4.1). Catalysed by ribonucleoside-diphosphate reductase subunit M1: RnrL; ribonucleoside-diphosphate reductase subunit M2: RnrS.
Step 4: dGDP => dGTP. ATP + dGDP <=> ADP + dGTP (R01857, EC 2.7.4.6). Catalysed by nucleoside-diphosphate kinase: awd, nmdyn-D7, nmdyn-D6, 6569714.
Step 5: New starting compound: CDP => dCDP. dCDP + Thioredoxin disulfide + H2O <=> Thioredoxin + CDP (R02024, EC 1.17.4.1). Catalysed by ribonucleoside-diphosphate reductase subunit M1: RnrL; ribonucleoside-diphosphate reductase subunit M2: RnrS.
Step 6: dCDP <=> dCTP. ATP + dCDP <=> ADP + dCTP (R02326, EC 2.7.4.6). Catalysed by nucleoside-diphosphate kinase: awd, nmdyn-D7, nmdyn-D6, 6569714.
Step 7: New starting compound: UDP => dUDP. dUDP + Thioredoxin disulfide + H2O <=> Thioredoxin + UDP (R02018, EC 1.17.4.1). Catalysed by ribonucleoside-diphosphate reductase subunit M1: RnrL; ribonucleoside-diphosphate reductase subunit M2: RnrS.
Step 8: dUDP <=> dUTP. ATP + dUDP <=> ADP + dUTP (R02331, EC 2.7.4.6). Catalysed by nucleoside-diphosphate kinase: awd, nmdyn-D7, nmdyn-D6, 6569714.

[Reaction sequence 4]
Step 1: L-Glutamine => Carbamoyl phosphate. 2 ATP + L-Glutamine + HCO3- + H2O <=> 2 ADP + Orthophosphate + L-Glutamate + Carbamoyl phosphate (R00575, EC 6.3.5.5). Catalysed by carbamoyl-phosphate synthase / aspartate carbamoyltransferase / dihydroorotase: rudimentary (6564580).
Step 2: Carbamoyl phosphate => N-Carbamoyl-L-aspartate. Carbamoyl phosphate + L-Aspartate <=> Orthophosphate + N-Carbamoyl-L-aspartate (R01397, EC 2.1.3.2). Catalysed by carbamoyl-phosphate synthase / aspartate carbamoyltransferase / dihydroorotase: rudimentary.
Step 3: N-Carbamoyl-L-aspartate <=> (S)-Dihydroorotate. (S)-Dihydroorotate + H2O <=> N-Carbamoyl-L-aspartate (R01993, EC 3.5.2.3). Catalysed by carbamoyl-phosphate synthase / aspartate carbamoyltransferase / dihydroorotase: rudimentary.
Step 4: (S)-Dihydroorotate <=> Orotate. (S)-Dihydroorotate + Quinone <=> Orotate + Hydroquinone (R01868, EC 1.3.5.2). Catalysed by dihydroorotate dehydrogenase: Dhod (6567862).
Step 5: Orotate + 5-Phospho-alpha-D-ribose 1-diphosphate <=> Orotidine 5'-phosphate. Orotidine 5'-phosphate + Diphosphate <=> Orotate + 5-Phospho-alpha-D-ribose 1-diphosphate (R01870, EC 2.4.2.10). Catalysed by uridine monophosphate synthetase: r-l (6567769).
Step 6: Orotidine 5'-phosphate => UMP. Orotidine 5'-phosphate <=> UMP + CO2 (R00965, EC 4.1.1.23). Catalysed by uridine monophosphate synthetase: r-l.

[Reaction sequence 5 (genes listed for only part of it)]
Step 1: UDP => dUDP. Reaction R02018 (RnrL, RnrS), as in step 7 of reaction sequence 3.
Step 2: dUDP <=> dUTP. Reaction R02331 (awd, nmdyn-D7, nmdyn-D6, 6569714), as in step 8 of reaction sequence 3.
Step 3: dUTP => dUMP. dUTP + H2O <=> dUMP + Diphosphate (R02100, EC 3.6.1.23). Catalysed by dUTP diphosphatase: dUTPase (6562638).
Step 4: dUMP => dTMP. Reaction R02101 or R06613. No gene is listed for this step.
Step 5: dTMP => dTDP. ATP + dTMP <=> ADP + dTDP (R02094, EC 2.7.4.9). Catalysed by dTMP kinase: 6561226.
Step 6: dTDP <=> dTTP. ATP + dTDP <=> ADP + dTTP (R02093, EC 2.7.4.6). Catalysed by nucleoside-diphosphate kinase: awd, nmdyn-D7, nmdyn-D6, 6569714.

[Further reactions]
- UMP => Uridine. UMP + H2O <=> Uridine + Orthophosphate (R00963, EC 3.1.3.5). Catalysed by 5'-nucleotidase: 6559575, Nt5b (6565416), 6569297; 5'-nucleotidase: 122322443, 6560310, 6560728, 6560856, 6560857.
- Uridine => UMP. ATP + Uridine <=> ADP + UMP (R00964, EC 2.7.1.48). Catalysed by uridine kinase: l(2)k01209 (6559212), Uck (6564200).
- Uracil <=> Pseudouridine 5'-phosphate. Uracil + D-Ribose 5-phosphate <=> Pseudouridine 5'-phosphate + H2O (R01055, EC 4.2.1.70). Catalysed by pseudouridylate synthase / pseudouridine kinase: 6561376.
- Uridine => UMP. UTP + Uridine <=> UDP + UMP (R00967). Catalysed by uridine kinase: l(2)k01209, Uck.
- Uridine => UMP. GTP + Uridine <=> GDP + UMP (R00968, EC 2.7.1.48). Catalysed by uridine kinase: l(2)k01209, Uck.
- Uridine => UMP. ITP + Uridine <=> IDP + UMP (R00970). Catalysed by uridine kinase: l(2)k01209, Uck.
- Uridine <=> Uracil. Uridine + Orthophosphate <=> Uracil + alpha-D-Ribose 1-phosphate (R01876, EC 2.4.2.3). Catalysed by uridine phosphorylase: 6567311, 6567312, 6567313.
- Uridine => UMP. dGTP + Uridine <=> dGDP + UMP (R01880). Catalysed by uridine kinase: l(2)k01209, Uck.
- Uridine => UMP. dTTP + Uridine <=> dTDP + UMP (R02097). Catalysed by uridine kinase: l(2)k01209, Uck.
- Uridine => UMP. dCTP + Uridine <=> dCDP + UMP (R02327). Catalysed by uridine kinase: l(2)k01209, Uck.
- Uridine => UMP. dUTP + Uridine <=> dUDP + UMP (R02332). Catalysed by uridine kinase: l(2)k01209, Uck.
- UDP => UMP. UDP + H2O <=> UMP + Orthophosphate (R00155, EC 3.6.1.6). Catalysed by ectonucleoside triphosphate diphosphohydrolase 5/6: NTPase (6562799); soluble calcium-activated nucleotidase 1: 6568465.
- dUMP => dUDP. ATP + dUMP <=> ADP + dUDP (R02098, EC 2.7.4.9). Catalysed by dTMP kinase: 6561226.
- dUMP => Deoxyuridine. dUMP + H2O <=> Deoxyuridine + Orthophosphate (R02102, EC 3.1.3.5). Catalysed by 5'-nucleotidase: 6559575, Nt5b, 6569297; 5'-nucleotidase: 122322443, 6560310, 6560728, 6560856, 6560857.
- Deoxyuridine => dUMP. ATP + Deoxyuridine <=> ADP + dUMP (R02099, EC 2.7.1.145). Catalysed by deoxynucleoside kinase: 6568426.
- Deoxyuridine <=> Uracil. Deoxyuridine + Orthophosphate <=> Uracil + 2-Deoxy-D-ribose 1-phosphate (R02484, EC 2.4.2.3). Catalysed by uridine phosphorylase: 6567311, 6567312, 6567313.
- dTMP => Thymidine. dTMP + H2O <=> Thymidine + Orthophosphate (R01569, EC 3.1.3.5). Catalysed by 5'-nucleotidase: 6559575, Nt5b, 6569297; 5'-nucleotidase: 122322443, 6560310, 6560728, 6560856, 6560857.
- Thymidine => dTMP. ATP + Thymidine <=> ADP + dTMP (R01567, EC 2.7.1.145). Catalysed by deoxynucleoside kinase: 6568426.
- Cytidine => CMP. ATP + Cytidine <=> ADP + CMP (R00513, EC 2.7.1.48). Catalysed by uridine kinase: l(2)k01209, Uck.
- CMP => Cytidine. CMP + H2O <=> Cytidine + Orthophosphate (R00511, EC 3.1.3.5, 3.1.3.91). Catalysed by 5'-nucleotidase: 6559575, Nt5b, 6569297; 5'-nucleotidase: 122322443, 6560310, 6560728, 6560856, 6560857; 7-methylguanosine nucleotidase: 116805584, cN-IIIB (6561021).
- Cytidine => CMP. UTP + Cytidine <=> UDP + CMP (R00516). Catalysed by uridine kinase: l(2)k01209, Uck.
- CMP <=> CDP. ATP + CMP <=> ADP + CDP (R00512, EC 2.7.4.14). Catalysed by UMP-CMP kinase: Dak1.
- dCMP => dUMP. dCMP + H2O <=> dUMP + Ammonia (R01663, EC 3.5.4.12). Catalysed by dCMP deaminase: 6557221.
- dCMP => Deoxycytidine. dCMP + H2O <=> Deoxycytidine + Orthophosphate (R01664, EC 3.1.3.5). Catalysed by 5'-nucleotidase: 6559575, Nt5b, 6569297; 5'-nucleotidase: 122322443, 6560310, 6560728, 6560856, 6560857.
- Deoxycytidine => dCMP. ATP + Deoxycytidine <=> ADP + dCMP (R01666, EC 2.7.1.145). Catalysed by deoxynucleoside kinase: 6568426.
- dCMP <=> dCDP. ATP + dCMP <=> ADP + dCDP (R01665, EC 2.7.4.14). Catalysed by UMP-CMP kinase: Dak1.
- 2'-Deoxy-5-hydroxymethylcytidine-5'-diphosphate => 2'-Deoxy-5-hydroxymethylcytidine-5'-triphosphate. 2'-Deoxy-5-hydroxymethylcytidine-5'-diphosphate + ATP <=> 2'-Deoxy-5-hydroxymethylcytidine-5'-triphosphate + ADP (R00139, EC 2.7.4.6). Catalysed by nucleoside-diphosphate kinase: awd, nmdyn-D7, nmdyn-D6, 6569714.
- Deoxycytidine => Deoxyuridine. Deoxycytidine + H2O <=> Deoxyuridine + Ammonia (R02485, EC 3.5.4.5). Catalysed by cytidine deaminase: 6561671, 6561672, 6561673.
- Cytidine => CMP. GTP + Cytidine <=> GDP + CMP (R00517, EC 2.7.1.48). Catalysed by uridine kinase: l(2)k01209, Uck.
- Cytidine => CMP. dATP + Cytidine <=> dADP + CMP (R01548). Catalysed by uridine kinase: l(2)k01209, Uck.
- Cytidine => Uridine. Cytidine + H2O <=> Uridine + Ammonia (R01878, EC 3.5.4.5). Catalysed by cytidine deaminase: 6561671, 6561672, 6561673.
- Cytidine => CMP. dGTP + Cytidine <=> dGDP + CMP (R02091). Catalysed by uridine kinase: l(2)k01209, Uck.
- Cytidine => CMP. dCTP + Cytidine <=> dCDP + CMP (R02371). Catalysed by uridine kinase: l(2)k01209, Uck.
- Cytidine => CMP. dUTP + Cytidine <=> dUDP + CMP (R02372). Catalysed by uridine kinase: l(2)k01209, Uck.
- P1,P4-Bis(5'-uridyl) tetraphosphate => UTP. P1,P4-Bis(5'-uridyl) tetraphosphate + H2O <=> UTP + UMP (R00969, EC 3.6.1.17). Catalysed by bis(5'-nucleosidyl)-tetraphosphatase: Apf (6562399).
- Pseudouridine => Pseudouridine 5'-phosphate. ATP + Pseudouridine <=> ADP + Pseudouridine 5'-phosphate (R03315, EC 2.7.1.83). Catalysed by pseudouridylate synthase / pseudouridine kinase: 6561376.

[Compounds on the reference map, across all species]
UDP; DNA; RNA; CMP; CTP; L-Glutamine; UTP; Urea; beta-Alanine; UMP; Uracil; CDP; 5-Phospho-alpha-D-ribose 1-diphosphate; Carbamoyl phosphate; Thymine; Thymidine; 3-Oxopropanoate; dCMP; Orotate; Uridine; (S)-Dihydroorotate; dTDP; dTMP; dUMP; Cytosine; Malonate; 5,6-Dihydrouracil; N-Carbamoyl-L-aspartate; dCTP; dTTP; dUTP; Cytidine; Deoxyuridine; 2-Deoxy-D-ribose 1-phosphate; dCDP; Barbiturate; Deoxycytidine; 3',5'-Cyclic CMP; 3-Hydroxypropanoate; Orotidine 5'-phosphate; Pseudouridine 5'-phosphate; (R)-3-Amino-2-methylpropanoate; dUDP; 3'-UMP; Carbamate; Pseudouridine; Methylmalonate; 2',3'-Cyclic CMP; 2',3'-Cyclic UMP; 5-Methylcytosine; 3-Ureidopropionate; 5-Hydroxymethyldeoxycytidylate; 5-Methylbarbiturate; 3'-CMP; P1,P4-Bis(5'-uridyl) tetraphosphate; 2'-Deoxy-5-hydroxymethylcytidine-5'-diphosphate; 2'-Deoxy-5-hydroxymethylcytidine-5'-triphosphate; 3-Oxo-3-ureidopropanoate; (Z)-3-Ureidoacrylate peracid; (Z)-3-Peroxyaminoacrylate; Aminoacrylate; Ureidoacrylate; 3-Oxo-3-ureidoisobutyrate; (R)-5,6-Dihydrothymine; (R)-3-Ureidoisobutyrate; 3',5'-Cyclic UMP

This pathway is Pyrimidine metabolism - Drosophila grimshawi.
KEGG pathway dgr00240
Class: Metabolism > Nucleotide metabolism

[Modules complete in this genome]
- Pyrimidine degradation, uracil => beta-alanine, thymine => 3-aminoisobutanoate (M00046)
- Pyrimidine ribonucleotide biosynthesis, UMP => UDP/UTP,CDP/CTP (M00052)
- Deoxyribonucleotide biosynthesis, ADP/GDP/CDP/UDP => dATP/dGTP/dCTP/dUTP (M00053)

[Related pathways]
- Pentose phosphate pathway; Arginine biosynthesis; Alanine, aspartate and glutamate metabolism; Valine, leucine and isoleucine degradation; beta-Alanine metabolism
